Organism: Xanthomonas campestris pv. campestris str. B100. Proteins placed by automatic annotation (unreviewed entries).

Sub-pathway: prephenate from chorismate
Step 1 of 1: chorismate mutase (EC 5.4.99.5). Genes: XCCB100_3792 (B0RWC0)
  chorismate = prephenate [RHEA:13897]
Step 1 of 1: chorismate mutase (EC 5.4.99.5); prephenate dehydratase (EC 4.2.1.51). Genes: pheA (XCCB100_2670, A0A1X7QEY8)
  chorismate = prephenate [RHEA:13897]
  prephenate + H(+) = 3-phenylpyruvate + CO2 + H2O [RHEA:21648]

Pathway: prephenate biosynthesis (metabolic intermediate biosynthesis) in Xanthomonas campestris pv. campestris str. B100.
